D-allose degradation in Acerihabitans arboris

Class: Carbohydrate degradation. Proteins placed by automatic annotation (unreviewed entries).

Member. Genes: alsE (GRH90_08190, A0A845SI56)
  D-allulose 6-phosphate = keto-D-fructose 6-phosphate [RHEA:28426]
